One carbon pool by folate - Cupriavidus cauae
KEGG pathway ccax00670
Organism: Cupriavidus cauae (Prokaryotes > Bacteria > Betaproteobacteria > Cupriavidus)
The steps and any description are KEGG's general ones. This genome's genes are matched to them by orthology.
Class: Metabolism > Metabolism of cofactors and vitamins

## C1-unit interconversion, prokaryotes (module M00140, partly present)
1) Tetrahydrofolate <=> 5,10-Methylenetetrahydrofolate. 5,10-Methylenetetrahydrofolate + Glycine + H2O <=> Tetrahydrofolate + L-Serine (R00945, EC 2.1.2.1). Catalysed by glycine hydroxymethyltransferase: KZ686_07100.
2) 5,10-Methylenetetrahydrofolate <=> 5,10-Methenyltetrahydrofolate. 5,10-Methylenetetrahydrofolate + NADP+ <=> 5,10-Methenyltetrahydrofolate + NADPH (R01220, EC 1.5.1.5). Catalysed by methylenetetrahydrofolate dehydrogenase (NADP+) / methenyltetrahydrofolate cyclohydrolase: folD (KZ686_09720).
3) 5,10-Methenyltetrahydrofolate <=> 10-Formyltetrahydrofolate. 5,10-Methenyltetrahydrofolate + H2O <=> 10-Formyltetrahydrofolate + H+ (R01655, EC 3.5.4.9). Catalysed by methylenetetrahydrofolate dehydrogenase (NADP+) / methenyltetrahydrofolate cyclohydrolase: folD.
4) 10-Formyltetrahydrofolate <=> Tetrahydrofolate. Reaction R00943. No gene is listed for this step.

## Further reactions
  5-Methyltetrahydrofolate <=> Tetrahydrofolate. 5-Methyltetrahydrofolate + L-Homocysteine <=> Tetrahydrofolate + L-Methionine (R00946, EC 2.1.1.13). Catalysed by 5-methyltetrahydrofolate--homocysteine methyltransferase: metH (KZ686_04230), KZ686_04225.
  Tetrahydrofolate <=> 5,10-Methylenetetrahydrofolate. [Protein]-S8-aminomethyldihydrolipoyllysine + Tetrahydrofolate <=> Dihydrolipoylprotein + 5,10-Methylenetetrahydrofolate + Ammonia (R04125, EC 2.1.2.10). Catalysed by glycine cleavage system T protein (aminomethyltransferase): gcvT (KZ686_03065).
  5,10-Methylenetetrahydrofolate <=> Dihydrofolate. dUMP + 5,10-Methylenetetrahydrofolate <=> Dihydrofolate + dTMP (R02101, EC 2.1.1.45). Catalysed by thymidylate synthase: KZ686_14410.
  Dihydrofolate <=> Tetrahydrofolate. Tetrahydrofolate + NAD+ <=> Dihydrofolate + NADH + H+ (R00936, EC 1.5.1.3). Catalysed by dihydrofolate reductase: KZ686_14415.
  Dihydrofolate <=> Tetrahydrofolate. Tetrahydrofolate + NADP+ <=> Dihydrofolate + NADPH + H+ (R00939, EC 1.5.1.3). Catalysed by dihydrofolate reductase: KZ686_14415.
  5,10-Methylenetetrahydrofolate => 5-Methyltetrahydrofolate. 5-Methyltetrahydrofolate + NAD+ <=> 5,10-Methylenetetrahydrofolate + NADH + H+ (R07168, EC 1.5.1.54). Catalysed by methylenetetrahydrofolate reductase (NADH): metF (KZ686_04780).
  5,10-Methenyltetrahydrofolate => Folinic acid. Folinic acid <=> 5,10-Methenyltetrahydrofolate + H2O (R02300, EC 2.1.2.10). Catalysed by glycine cleavage system T protein (aminomethyltransferase): gcvT.
  Folinic acid => 5,10-Methenyltetrahydrofolate. ATP + Folinic acid + H+ <=> ADP + Orthophosphate + 5,10-Methenyltetrahydrofolate (R02301, EC 6.3.3.2). Catalysed by 5-formyltetrahydrofolate cyclo-ligase: KZ686_04790.
  5,10-Methenyltetrahydrofolate => Tetrahydrofolate. 5'-Phosphoribosylglycinamide + 5,10-Methenyltetrahydrofolate + H2O <=> 5'-Phosphoribosyl-N-formylglycinamide + Tetrahydrofolate (R04326, EC 2.1.2.2). Catalysed by phosphoribosylglycinamide formyltransferase 1: purN (KZ686_00465).
  10-Formyltetrahydrofolate => Tetrahydrofolate. 10-Formyltetrahydrofolate + H2O <=> Formate + Tetrahydrofolate (R00944, EC 3.5.1.10). Catalysed by formyltetrahydrofolate deformylase: purU (KZ686_13655).
  10-Formyltetrahydrofolate => Tetrahydrofolate. L-Methionyl-tRNA + 10-Formyltetrahydrofolate <=> Tetrahydrofolate + N-Formylmethionyl-tRNA (R03940, EC 2.1.2.9). Catalysed by methionyl-tRNA formyltransferase: KZ686_22475, fmt (KZ686_03480).
  10-Formyltetrahydrofolate <=> Tetrahydrofolate. 10-Formyltetrahydrofolate + 5'-Phosphoribosylglycinamide <=> Tetrahydrofolate + 5'-Phosphoribosyl-N-formylglycinamide (R04325, EC 2.1.2.2). Catalysed by phosphoribosylglycinamide formyltransferase 1: purN.
  10-Formyltetrahydrofolate <=> Tetrahydrofolate. 10-Formyltetrahydrofolate + 1-(5'-Phosphoribosyl)-5-amino-4-imidazolecarboxamide <=> Tetrahydrofolate + 1-(5'-Phosphoribosyl)-5-formamido-4-imidazolecarboxamide (R04560, EC 2.1.2.3). Catalysed by phosphoribosylaminoimidazolecarboxamide formyltransferase / IMP cyclohydrolase: purH (KZ686_00030).
  Folate => Tetrahydrofolate. Tetrahydrofolate + 2 NAD+ <=> Folate + 2 NADH + 2 H+ (R00937, EC 1.5.1.3). Catalysed by dihydrofolate reductase: KZ686_14415.
  Folate => Tetrahydrofolate. Tetrahydrofolate + 2 NADP+ <=> Folate + 2 NADPH + 2 H+ (R00940, EC 1.5.1.3). Catalysed by dihydrofolate reductase: KZ686_14415.
  Folate <=> Dihydrofolate. Dihydrofolate + NAD+ <=> Folate + NADH + H+ (R02235, EC 1.5.1.3). Catalysed by dihydrofolate reductase: KZ686_14415.
  Folate <=> Dihydrofolate. Dihydrofolate + NADP+ <=> Folate + NADPH + H+ (R02236, EC 1.5.1.3). Catalysed by dihydrofolate reductase: KZ686_14415.

## Modules complete in this genome
  Tetrahydrofolate biosynthesis, GTP => THF (M00126)
  Glycine cleavage system (M00621)
